23S rRNA modification in Crassaminicella indica 143-21

Genome GCF_019203185.1 (Clostridia); 8 of 12 orthologous groups present.

- RlmH, 23S rRNA pseudoU1915 N3-methylase RlmH (COG1576; EC 2.1.1.177): KVH43_RS04400 (WP_218283658.1, 159 aa)
  pseudouridine(1915) in 23S rRNA + S-adenosyl-L-methionine = N(3)-methylpseudouridine(1915) in 23S rRNA + S-adenosyl-L-homocysteine + H(+)
- RlmK, 23S rRNA G2069 N7-methylase RlmK or C1962 C5-methylase RlmI (COG1092; EC 2.1.1.264): KVH43_RS02200 (WP_218283278.1, 397 aa)
  guanosine(2069) in 23S rRNA + S-adenosyl-L-methionine = N(2)-methylguanosine(2069) in 23S rRNA + S-adenosyl-L-homocysteine + H(+)
- RlmL, 23S rRNA G2445 N2-methylase RlmL (COG0116; EC 2.1.1.173): KVH43_RS05660 (WP_218283870.1, 388 aa)
  guanosine(2445) in 23S rRNA + S-adenosyl-L-methionine = N(2)-methylguanosine(2445) in 23S rRNA + S-adenosyl-L-homocysteine + H(+)
- RlmN, 23S rRNA A2503 and tRNA A37 adenine C2-methylase RlmN (COG0820; EC 2.1.1.192): KVH43_RS09065 (WP_218282220.1, 348 aa)
  (1) adenosine(2503) in 23S rRNA + 2 reduced [2Fe-2S]-[ferredoxin] + 2 S-adenosyl-L-methionine = 2-methyladenosine(2503) in 23S rRNA + 5'-deoxyadenosine + L-methionine + 2 oxidized [2Fe-2S]-[ferredoxin] + S-adenosyl-L-homocysteine. (2) adenosine(37) in tRNA + 2 reduced [2Fe-2S]-[ferredoxin] + 2 S-adenosyl-L-methionine = 2-methyladenosine(37) in tRNA + 5'-deoxyadenosine + L-methionine + 2 oxidized [2Fe-2S]-[ferredoxin] + S-adenosyl-L-homocysteine
- RlhA, 23S rRNA C2501 and tRNA U34 5'-hydroxylation protein RlhA/YrrN/YrrO (COG0826): KVH43_RS00700 (WP_218283034.1, 821 aa), KVH43_RS11585 (WP_218282682.1, 410 aa)
- RluA, 23S rRNA- or tRNA-specific pseudouridine synthase RluA (COG0564; EC 5.4.99.28;EC 5.4.99.29): KVH43_RS08795 (WP_218282178.1, 304 aa), KVH43_RS09595 (WP_218282320.1, 323 aa), KVH43_RS10880 (WP_218282550.1, 307 aa)
  uridine(32) in tRNA = pseudouridine(32) in tRNA; uridine(746) in 23S rRNA = pseudouridine(746) in 23S rRNA
- MrnC, 23S rRNA maturation mini-RNase III (COG1939; EC 3.1.26.-): KVH43_RS06280 (WP_255547827.1, 141 aa)
- YhaM, 23S rRNA maturation 3'-5' exoribonuclease YhaM (COG3481): KVH43_RS05340 (WP_218283815.1, 319 aa)
Not found in this genome: RlmE (COG0293), RlmF (COG3129), RlmJ (COG2961), RlmM (COG2933)
